Pathway: Other glycan degradation - Cricetulus griseus (Chinese hamster)
KEGG pathway cge00511
Organism: Cricetulus griseus (Chinese hamster) (Eukaryotes > Animals > Mammals > Rodents)
Projected from a reference pathway through KEGG orthologs, so not all of it need apply to this organism.
Class: Metabolism > Glycan biosynthesis and metabolism

Genes:
  Neu1 (100689373): sialidase-1 precursor [K01186; EC 3.2.1.18]
  Man2c1 (100761822): alpha-mannosidase 2C1 isoform X1 [K01191; EC 3.2.1.24]
  103159932: beta-mannosidase isoform X2 [K01192; EC 3.2.1.25]
  Gba1 (100756635): lysosomal acid glucosylceramidase [K01201; EC 3.2.1.45]
  Fuca1 (100752441): tissue alpha-L-fucosidase [K01206; EC 3.2.1.51]
  Fuca2 (100756134): plasma alpha-L-fucosidase [K01206; EC 3.2.1.51]
  Engase (100754028): cytosolic endo-beta-N-acetylglucosaminidase isoform X1 [K01227; EC 3.2.1.96]
  Aga (100754017): N(4)-(beta-N-acetylglucosaminyl)-L-asparaginase [K01444; EC 3.5.1.26]
  Glb1 (100767446): beta-galactosidase isoform X2 [K12309; EC 3.2.1.23]
  Man2b1 (100766505): lysosomal alpha-mannosidase [K12311; EC 3.2.1.24]
  Man2b2 (100770115): epididymis-specific alpha-mannosidase [K12312; EC 3.2.1.24]
  Neu3 (100689090): sialidase-3 [K12357; EC 3.2.1.18]
  Neu2 (100689301): sialidase-2 [K12357; EC 3.2.1.18]
  Neu4 (100774175): sialidase-4 [K12357; EC 3.2.1.18]
  Hexa (100750552): beta-hexosaminidase subunit alpha isoform X1 [K12373; EC 3.2.1.52]
  100756663: beta-hexosaminidase subunit beta isoform X2 [K12373; EC 3.2.1.52]
  100756951: beta-hexosaminidase subunit beta [K12373; EC 3.2.1.52]
  100766960: beta-hexosaminidase subunit beta isoform X2 [K12373; EC 3.2.1.52]
  Hexd (100773287): hexosaminidase D isoform X1 [K14459; EC 3.2.1.52]
  Gba2 (100772646): non-lysosomal glucosylceramidase isoform X2 [K17108; EC 3.2.1.45]
